Organism: Glycine max
Source: MapMan bin assignment (MapMan store resource 533)

Subgroup 1 (7):
- LOC100786953 (beta-hexosaminidase 2)
- LOC100785536 (beta-hexosaminidase 2)
- LOC100527041 (beta-hexosaminidase 1)
- LOC100790700 (beta-hexosaminidase 1)
- LOC100814818 (beta-hexosaminidase 1)
- glyma.15g265700
- LOC100776871 (beta-hexosaminidase 1)

MapMan bin: Protein modification > glycosylation > N-linked glycosylation > paucimannosidic N-glycan formation
Identifier: 18.1.1.7
Parent bin: Protein modification > glycosylation > N-linked glycosylation
Child terms with annotated genes: Protein modification > glycosylation > N-linked glycosylation > paucimannosidic N-glycan formation > beta-N-acetylhexosaminidase (HEXO) (7)
